N(7)-methylguanine-tRNA biosynthesis in Martinezella miluonensis

Class: tRNA modification. Proteins placed by automatic annotation (unreviewed entries).

Member: tRNA (guanine(46)-N(7))-methyltransferase (EC 2.1.1.33). Genes: trmB (GA0061102_1001172, A0A1C3TY08)
  guanosine(46) in tRNA + S-adenosyl-L-methionine = N(7)-methylguanosine(46) in tRNA + S-adenosyl-L-homocysteine [RHEA:42708]
